EMBL GEMs Ventosimonas gracilis CV58: Cell Envelope Biosynthesis
Organism: Ventosimonas gracilis CV58
129 reactions and 41 genes.
The model file names no subsystems; reactions are grouped by the subsystem or pathway that their identifiers have in BiGG, VMH, KEGG or MetaCyc, so a group may be only a fragment of its pathway.

1. 3-oxoacyl-[acyl-carrier-protein] reductase (n-C4:0) (3OAR40), EC 1.1.1.100
   Acetoacetyl-ACP + H+ + NADPH <-> (3R)-3-Hydroxyacyl-[acyl-carrier protein] + NADP+  (cytosol)
   Genes: WP_068386456.1 or WP_068391030.1 or WP_068391884.1

2. 3-hydroxyacyl-[acyl-carrier-protein] dehydratase (n-C4:0) (3HAD40), EC 4.2.1.58
   (3R)-3-Hydroxyacyl-[acyl-carrier protein] -> But-2-enoyl-[acyl-carrier protein] + H2O  (cytosol)
   Genes: WP_068390103.1 or WP_068393393.1

3. Enoyl-[acyl-carrier-protein] reductase (NADH) (n-C4:0) (EAR40x), EC 2.3.1.-
   But-2-enoyl-[acyl-carrier protein] + H+ + NADH -> Butyryl-ACP (n-C4:0ACP) + NAD+  (cytosol)
   Genes: WP_068389238.1 or WP_068390965.1

4. 3-oxoacyl-[acyl-carrier-protein] synthase (n-C6:0) (3OAS60), EC 2.3.1.86
   Butyryl-ACP (n-C4:0ACP) + H+ + Malonyl-[acyl-carrier protein] -> 3-Oxohexanoyl-[acyl-carrier protein] + Acyl carrier protein + CO2  (cytosol)
   Genes: WP_068391774.1 or WP_068391784.1 or WP_068391889.1 or WP_068392215.1 or WP_068393390.1

5. 3-oxoacyl-[acyl-carrier-protein] reductase (n-C6:0) (3OAR60), EC 2.3.1.86
   3-Oxohexanoyl-[acyl-carrier protein] + H+ + NADPH <-> (R)-3-Hydroxyhexanoyl-[acyl-carrier protein] + NADP+  (cytosol)
   Genes: WP_068386456.1 or WP_068391030.1 or WP_068391884.1

6. 3-hydroxyacyl-[acyl-carrier-protein] dehydratase (n-C6:0) (3HAD60), EC 4.2.1.59
   (R)-3-Hydroxyhexanoyl-[acyl-carrier protein] -> H2O + Trans-Hex-2-enoyl-[acyl-carrier protein]  (cytosol)
   Genes: WP_068390103.1 or WP_068393393.1

7. Enoyl-[acyl-carrier-protein] reductase (NADH) (n-C6:0) (EAR60x), EC 2.3.1.-
   H+ + NADH + Trans-Hex-2-enoyl-[acyl-carrier protein] -> Hexanoyl-ACP (n-C6:0ACP) + NAD+  (cytosol)
   Genes: WP_068389238.1 or WP_068390965.1

8. 3-oxoacyl-[acyl-carrier-protein] synthase (n-C8:0) (3OAS80), EC 2.3.1.86
   H+ + Hexanoyl-ACP (n-C6:0ACP) + Malonyl-[acyl-carrier protein] -> 3-Oxooctanoyl-[acyl-carrier protein] + Acyl carrier protein + CO2  (cytosol)
   Genes: WP_068391774.1 or WP_068391784.1 or WP_068391889.1 or WP_068392215.1 or WP_068393390.1

9. 3-oxoacyl-[acyl-carrier-protein] reductase (n-C8:0) (3OAR80), EC 2.3.1.86
   3-Oxooctanoyl-[acyl-carrier protein] + H+ + NADPH <-> (R)-3-Hydroxyoctanoyl-[acyl-carrier protein] + NADP+  (cytosol)
   Genes: WP_068386456.1 or WP_068391030.1 or WP_068391884.1

10. 3-hydroxyacyl-[acyl-carrier-protein] dehydratase (n-C8:0) (3HAD80), EC 4.2.1.59
   (R)-3-Hydroxyoctanoyl-[acyl-carrier protein] -> H2O + Trans-Oct-2-enoyl-[acyl-carrier protein]  (cytosol)
   Genes: WP_068390103.1 or WP_068393393.1

11. Enoyl-[acyl-carrier-protein] reductase (NADH) (n-C8:0) (EAR80x), EC 2.3.1.-
   H+ + NADH + Trans-Oct-2-enoyl-[acyl-carrier protein] -> NAD+ + Octanoyl-ACP (n-C8:0ACP)  (cytosol)
   Genes: WP_068389238.1 or WP_068390965.1

12. 3-oxoacyl-[acyl-carrier-protein] synthase (n-C10:0) (3OAS100), EC 2.3.1.86
   H+ + Malonyl-[acyl-carrier protein] + Octanoyl-ACP (n-C8:0ACP) -> 3-Oxodecanoyl-[acyl-carrier protein] + Acyl carrier protein + CO2  (cytosol)
   Genes: WP_068391774.1 or WP_068391784.1 or WP_068391889.1 or WP_068392215.1 or WP_068393390.1

13. 3-oxoacyl-[acyl-carrier-protein] reductase (n-C10:0) (3OAR100), EC 2.3.1.86
   3-Oxodecanoyl-[acyl-carrier protein] + H+ + NADPH <-> (R)-3-Hydroxydecanoyl-[acyl-carrier protein] + NADP+  (cytosol)
   Genes: WP_068386456.1 or WP_068391030.1 or WP_068391884.1

14. 3-hydroxyacyl-[acyl-carrier-protein] dehydratase (n-C10:0) (3HAD100), EC 4.2.1.59
   (R)-3-Hydroxydecanoyl-[acyl-carrier protein] -> H2O + Trans-Dec-2-enoyl-[acyl-carrier protein]  (cytosol)
   Genes: WP_068390103.1 or WP_068393393.1

15. Enoyl-[acyl-carrier-protein] reductase (NADH) (n-C10:0) (EAR100x), EC 2.3.1.-
   H+ + NADH + Trans-Dec-2-enoyl-[acyl-carrier protein] -> Decanoyl-ACP (n-C10:0ACP) + NAD+  (cytosol)
   Genes: WP_068389238.1 or WP_068390965.1

16. 3-oxoacyl-[acyl-carrier-protein] synthase (n-C12:0) (3OAS120), EC 2.3.1.86
   Decanoyl-ACP (n-C10:0ACP) + H+ + Malonyl-[acyl-carrier protein] -> 3-Oxododecanoyl-[acyl-carrier protein] + Acyl carrier protein + CO2  (cytosol)
   Genes: WP_068391774.1 or WP_068391784.1 or WP_068391889.1 or WP_068392215.1 or WP_068393390.1

17. 3-oxoacyl-[acyl-carrier-protein] reductase (n-C12:0) (3OAR120), EC 2.3.1.86
   3-Oxododecanoyl-[acyl-carrier protein] + H+ + NADPH <-> (R)-3-Hydroxydodecanoyl-[acyl-carrier protein] + NADP+  (cytosol)
   Genes: WP_068386456.1 or WP_068391030.1 or WP_068391884.1

18. 3-hydroxyacyl-[acyl-carrier-protein] dehydratase (n-C12:0) (3HAD120), EC 4.2.1.59
   (R)-3-Hydroxydodecanoyl-[acyl-carrier protein] -> H2O + Trans-Dodec-2-enoyl-[acyl-carrier protein]  (cytosol)
   Genes: WP_068390103.1 or WP_068393393.1

19. Enoyl-[acyl-carrier-protein] reductase (NADH) (n-C12:0) (EAR120x), EC 2.3.1.-
   H+ + NADH + Trans-Dodec-2-enoyl-[acyl-carrier protein] -> Dodecanoyl-ACP (n-C12:0ACP) + NAD+  (cytosol)
   Genes: WP_068389238.1 or WP_068390965.1

20. 3-oxoacyl-[acyl-carrier-protein] synthase (n-C14:0) (3OAS140), EC 2.3.1.86
   Dodecanoyl-ACP (n-C12:0ACP) + H+ + Malonyl-[acyl-carrier protein] -> 3-Oxotetradecanoyl-[acyl-carrier protein] + Acyl carrier protein + CO2  (cytosol)
   Genes: WP_068391774.1 or WP_068391784.1 or WP_068391889.1 or WP_068392215.1 or WP_068393390.1

21. 3-oxoacyl-[acyl-carrier-protein] reductase (n-C14:0) (3OAR140), EC 2.3.1.86
   3-Oxotetradecanoyl-[acyl-carrier protein] + H+ + NADPH <-> (R)-3-Hydroxytetradecanoyl-[acyl-carrier protein] + NADP+  (cytosol)
   Genes: WP_068386456.1 or WP_068391030.1 or WP_068391884.1

22. 3-hydroxyacyl-[acyl-carrier-protein] dehydratase (n-C14:0) (3HAD140), EC 4.2.1.59
   (R)-3-Hydroxytetradecanoyl-[acyl-carrier protein] -> H2O + Trans-Tetradec-2-enoyl-[acyl-carrier protein]  (cytosol)
   Genes: WP_068390103.1 or WP_068393393.1

23. Enoyl-[acyl-carrier-protein] reductase (NADH) (n-C14:0) (EAR140x), EC 2.3.1.-
   H+ + NADH + Trans-Tetradec-2-enoyl-[acyl-carrier protein] -> Myristoyl-ACP (n-C14:0ACP) + NAD+  (cytosol)
   Genes: WP_068389238.1 or WP_068390965.1

24. 3-oxoacyl-[acyl-carrier-protein] synthase (n-C16:0) (3OAS160), EC 2.3.1.86
   H+ + Malonyl-[acyl-carrier protein] + Myristoyl-ACP (n-C14:0ACP) -> 3-Oxohexadecanoyl-[acyl-carrier protein] + Acyl carrier protein + CO2  (cytosol)
   Genes: WP_068391774.1 or WP_068391784.1 or WP_068391889.1 or WP_068392215.1 or WP_068393390.1

25. 3-oxoacyl-[acyl-carrier-protein] reductase (n-C16:0) (3OAR160), EC 2.3.1.86
   3-Oxohexadecanoyl-[acyl-carrier protein] + H+ + NADPH <-> R-3-hydroxypalmitoyl-[acyl-carrier protein] + NADP+  (cytosol)
   Genes: WP_068386456.1 or WP_068391030.1 or WP_068391884.1

26. 3-hydroxyacyl-[acyl-carrier-protein] dehydratase (n-C16:0) (3HAD160), EC 4.2.1.59
   R-3-hydroxypalmitoyl-[acyl-carrier protein] -> H2O + Trans-Hexadec-2-enoyl-[acyl-carrier protein]  (cytosol)
   Genes: WP_068390103.1 or WP_068393393.1

27. Enoyl-[acyl-carrier-protein] reductase (NADH) (n-C16:0) (EAR160x), EC 1.3.1.9
   H+ + NADH + Trans-Hexadec-2-enoyl-[acyl-carrier protein] -> NAD+ + Palmitoyl-ACP (n-C16:0ACP)  (cytosol)
   Genes: WP_068389238.1 or WP_068390965.1

28. 3-oxoacyl-[acyl-carrier-protein] synthase (n-C18:0) (3OAS180), EC 2.3.1.41
   H+ + Malonyl-[acyl-carrier protein] + Palmitoyl-ACP (n-C16:0ACP) -> 3-Oxooctadecanoyl-[acyl-carrier protein] + Acyl carrier protein + CO2  (cytosol)
   Genes: WP_068391774.1 or WP_068391784.1 or WP_068392215.1 or WP_068393390.1

29. 3-oxoacyl-[acyl-carrier-protein] reductase (n-C18:0) (3OAR180), EC 1.1.1.100
   3-Oxooctadecanoyl-[acyl-carrier protein] + H+ + NADPH <-> (R)-3-Hydroxyoctadecanoyl-[acyl-carrier protein] + NADP+  (cytosol)
   Genes: WP_068386456.1 or WP_068391030.1 or WP_068391884.1

30. 3-hydroxyacyl-[acyl-carrier-protein] dehydratase (n-C18:0) (3HAD180), EC 4.2.1.61
   (R)-3-Hydroxyoctadecanoyl-[acyl-carrier protein] -> H2O + Trans-octadec-2-enoyl-[acyl-carrier protein]  (cytosol)
   Genes: WP_068390103.1 or WP_068393393.1

31. Enoyl-[acyl-carrier-protein] reductase (NADH) (n-C18:0) (EAR180x), EC 1.3.1.9
   H+ + NADH + Trans-octadec-2-enoyl-[acyl-carrier protein] -> NAD+ + Octadecanoyl-ACP (n-C18:0ACP)  (cytosol)
   Genes: WP_068389238.1 or WP_068390965.1

32. Enoyl-[acyl-carrier-protein] reductase (NADPH) (n-C18:0) (EAR180y), EC 1.3.1.10
   H+ + NADPH + Trans-octadec-2-enoyl-[acyl-carrier protein] -> NADP+ + Octadecanoyl-ACP (n-C18:0ACP)  (cytosol)
   Genes: WP_068389238.1 or WP_068390965.1

33. Acyl-[acyl-carrier-protein] synthetase (n-C14:0) (AACPS1), EC 6.2.1.20
   Acyl carrier protein + ATP + Tetradecanoate (n-C14:0) -> AMP + Myristoyl-ACP (n-C14:0ACP) + Diphosphate  (cytosol)
   Genes: WP_068391412.1 or WP_068391813.1 or (WP_068391813.1 and WP_068391886.1)

34. Fatty-acyl-ACP hydrolase (FA140ACPHi), EC 3.1.2.14
   H2O + Myristoyl-ACP (n-C14:0ACP) -> Acyl carrier protein + H+ + Tetradecanoate (n-C14:0)  (cytosol)
   Genes: WP_068387417.1

35. Acyl-[acyl-carrier-protein] synthetase  (n-C14:1) (AACPS2), EC 6.2.1.20
   Acyl carrier protein + ATP + Tetradecenoate (n-C14:1) -> AMP + Diphosphate + Cis-tetradec-7-enoyl-[acyl-carrier protein] (n-C14:1)  (cytosol)
   Genes: WP_068391412.1 or WP_068391813.1 or (WP_068391813.1 and WP_068391886.1)

36. 3-oxoacyl-[acyl-carrier-protein] synthase (n-C16:1) (3OAS161), EC 2.3.1.41
   H+ + Malonyl-[acyl-carrier protein] + Cis-tetradec-7-enoyl-[acyl-carrier protein] (n-C14:1) -> 3-oxo-cis-palm-9-eoyl-[acyl-carrier protein] + Acyl carrier protein + CO2  (cytosol)
   Genes: WP_068391774.1 or WP_068391784.1 or WP_068392215.1 or WP_068393390.1

37. 3-oxoacyl-[acyl-carrier-protein] reductase (n-C16:1) (3OAR161), EC 1.1.1.100
   3-oxo-cis-palm-9-eoyl-[acyl-carrier protein] + H+ + NADPH -> (R)-3-hydroxy-cis-palm-9-eoyl-[acyl-carrier protein] + NADP+  (cytosol)
   Genes: WP_068386456.1 or WP_068391030.1 or WP_068391884.1

38. 3-hydroxyacyl-[acyl-carrier-protein] dehydratase (n-C16:1) (3HAD161), EC 4.2.1.61
   (R)-3-hydroxy-cis-palm-9-eoyl-[acyl-carrier protein] -> H2O + Trans-3-cis-9-palmitoleoyl-[acyl-carrier protein]  (cytosol)
   Genes: WP_068390103.1 or WP_068393393.1

39. Enoyl-[acyl-carrier-protein] reductase (NADH) (n-C16:1) (EAR161x), EC 1.3.1.9
   H+ + NADH + Trans-3-cis-9-palmitoleoyl-[acyl-carrier protein] -> Cis-hexadec-9-enoyl-[acyl-carrier protein] (n-C16:1) + NAD+  (cytosol)
   Genes: WP_068389238.1 or WP_068390965.1

40. 3-oxoacyl-[acyl-carrier-protein] synthase (n-C18:1) (3OAS181), EC 2.3.1.179
   H+ + Cis-hexadec-9-enoyl-[acyl-carrier protein] (n-C16:1) + Malonyl-[acyl-carrier protein] -> 3-oxo-cis-vacc-11-enoyl-[acyl-carrier protein] + Acyl carrier protein + CO2  (cytosol)
   Genes: WP_068391774.1 or WP_068391784.1 or WP_068392215.1 or WP_068393390.1

41. 3-oxoacyl-[acyl-carrier-protein] reductase (n-C18:1) (3OAR181), EC 1.1.1.100
   3-oxo-cis-vacc-11-enoyl-[acyl-carrier protein] + H+ + NADPH -> (R)-3-hydroxy-cis-vacc-11-enoyl-[acyl-carrier protein] + NADP+  (cytosol)
   Genes: WP_068386456.1 or WP_068391030.1 or WP_068391884.1

42. 3-hydroxyacyl-[acyl-carrier-protein] dehydratase (n-C18:1) (3HAD181), EC 4.2.1.61
   (R)-3-hydroxy-cis-vacc-11-enoyl-[acyl-carrier protein] -> H2O + Trans-3-cis-11-vacceoyl-[acyl-carrier protein]  (cytosol)
   Genes: WP_068390103.1 or WP_068393393.1

43. Enoyl-[acyl-carrier-protein] reductase (NADH) (n-C18:1) (EAR181x), EC 1.3.1.9
   H+ + NADH + Trans-3-cis-11-vacceoyl-[acyl-carrier protein] -> NAD+ + Cis-octadec-11-enoyl-[acyl-carrier protein] (n-C18:1)  (cytosol)
   Genes: WP_068389238.1 or WP_068390965.1

44. Enoyl-[acyl-carrier-protein] reductase (NADPH) (n-C18:1) (EAR181y), EC 1.3.1.10
   H+ + NADPH + Trans-3-cis-11-vacceoyl-[acyl-carrier protein] -> NADP+ + Cis-octadec-11-enoyl-[acyl-carrier protein] (n-C18:1)  (cytosol)
   Genes: WP_068389238.1 or WP_068390965.1

45. Acyl-[acyl-carrier-protein] synthetase  (n-C16:0) (AACPS3), EC 6.2.1.20
   Acyl carrier protein + ATP + Hexadecanoate (n-C16:0) -> AMP + Palmitoyl-ACP (n-C16:0ACP) + Diphosphate  (cytosol)
   Genes: WP_068391412.1 or WP_068391813.1 or (WP_068391813.1 and WP_068391886.1)

46. Fatty-acyl-ACP hydrolase (FA160ACPHi), EC 3.1.2.14
   H2O + Palmitoyl-ACP (n-C16:0ACP) -> Acyl carrier protein + H+ + Hexadecanoate (n-C16:0)  (cytosol)
   Genes: WP_068387417.1

47. Acyl-[acyl-carrier-protein] synthetase  (n-C16:1) (AACPS4)
   Acyl carrier protein + ATP + Hexadecenoate (n-C16:1) -> AMP + Cis-hexadec-9-enoyl-[acyl-carrier protein] (n-C16:1) + Diphosphate  (cytosol)
   Genes: WP_068391412.1 or WP_068391813.1 or (WP_068391813.1 and WP_068391886.1)

48. Fatty-acyl-ACP hydrolase (FA161ACPHi), EC 3.1.2.14
   H2O + Cis-hexadec-9-enoyl-[acyl-carrier protein] (n-C16:1) -> Acyl carrier protein + H+ + Hexadecenoate (n-C16:1)  (cytosol)
   Genes: WP_068387417.1

49. Acyl-[acyl-carrier-protein] synthetase  (n-C18:1) (AACPS5)
   Acyl carrier protein + ATP + Octadecenoate (n-C18:1) -> AMP + Cis-octadec-11-enoyl-[acyl-carrier protein] (n-C18:1) + Diphosphate  (cytosol)
   Genes: WP_068391412.1 or WP_068391813.1 or (WP_068391813.1 and WP_068391886.1)

50. Acyl-[acyl-carrier-protein] synthetase  (n-C18:0) (AACPS6), EC 6.2.1.20
   Acyl carrier protein + ATP + Octadecanoate (n-C18:0) -> AMP + Octadecanoyl-ACP (n-C18:0ACP) + Diphosphate  (cytosol)
   Genes: WP_068391412.1 or (WP_068391813.1 and WP_068391886.1)

51. Acyl-[acyl-carrier-protein] synthetase  (n-C12:0) (AACPS7), EC 6.2.1.
   Acyl carrier protein + ATP + Dodecanoate (n-C12:0) -> AMP + Dodecanoyl-ACP (n-C12:0ACP) + Diphosphate  (cytosol)
   Genes: WP_068391412.1 or (WP_068391813.1 and WP_068391886.1)

52. Fatty-acyl-ACP hydrolase (FA120ACPHi), EC 3.1.2.21
   Dodecanoyl-ACP (n-C12:0ACP) + H2O -> Acyl carrier protein + Dodecanoate (n-C12:0) + H+  (cytosol)
   Genes: WP_068387417.1

53. Acyl-[acyl-carrier-protein] synthetase  (n-C10:0) (AACPS8), EC 6.2.1.20
   Acyl carrier protein + ATP + Decanoate (n-C10:0) -> AMP + Decanoyl-ACP (n-C10:0ACP) + Diphosphate  (cytosol)
   Genes: WP_068391412.1 or (WP_068391813.1 and WP_068391886.1)

54. Fatty-acyl-ACP hydrolase (FA100ACPHi), EC 3.1.2.21
   Decanoyl-ACP (n-C10:0ACP) + H2O -> Acyl carrier protein + Decanoate (n-C10:0) + H+  (cytosol)
   Genes: WP_068387417.1

55. Acyl-[acyl-carrier-protein] synthetase  (n-C8:0) (AACPS9), EC 6.2.1.
   Acyl carrier protein + ATP + Octanoate (n-C8:0) -> AMP + Octanoyl-ACP (n-C8:0ACP) + Diphosphate  (cytosol)
   Genes: WP_068391412.1 or (WP_068391813.1 and WP_068391886.1)

56. Fatty-acyl-ACP hydrolase (FA80ACPHi), EC 3.1.2.21
   H2O + Octanoyl-ACP (n-C8:0ACP) -> Acyl carrier protein + H+ + Octanoate (n-C8:0)  (cytosol)
   Genes: WP_068387417.1

57. Enoyl-[acyl-carrier-protein] reductase (NADPH) (n-C16:1) (EAR161y), EC 1.3.1.10
   H+ + NADPH + Trans-3-cis-9-palmitoleoyl-[acyl-carrier protein] -> Cis-hexadec-9-enoyl-[acyl-carrier protein] (n-C16:1) + NADP+  (cytosol)
   Genes: WP_068389238.1 or WP_068390965.1

58. Fatty-acyl-ACP hydrolase (FA141ACPHi), EC 3.1.2.14
   H2O + Cis-tetradec-7-enoyl-[acyl-carrier protein] (n-C14:1) -> Acyl carrier protein + H+ + Tetradecenoate (n-C14:1)  (cytosol)
   Genes: WP_068387417.1

59. Enoyl-[acyl-carrier-protein] reductase (NADPH) (n-C16:0) (EAR160y), EC 1.3.1.10
   H+ + NADPH + Trans-Hexadec-2-enoyl-[acyl-carrier protein] -> NADP+ + Palmitoyl-ACP (n-C16:0ACP)  (cytosol)
   Genes: WP_068389238.1 or WP_068390965.1

60. Enoyl-[acyl-carrier-protein] reductase (NADPH) (n-C14:0) (EAR140y), EC 2.3.1.86
   H+ + NADPH + Trans-Tetradec-2-enoyl-[acyl-carrier protein] -> Myristoyl-ACP (n-C14:0ACP) + NADP+  (cytosol)
   Genes: WP_068389238.1 or WP_068390965.1

61. Enoyl-[acyl-carrier-protein] reductase (NADPH) (n-C12:0) (EAR120y), EC 2.3.1.86
   H+ + NADPH + Trans-Dodec-2-enoyl-[acyl-carrier protein] -> Dodecanoyl-ACP (n-C12:0ACP) + NADP+  (cytosol)
   Genes: WP_068389238.1 or WP_068390965.1

62. Enoyl-[acyl-carrier-protein] reductase (NADPH) (n-C10:0) (EAR100y), EC 2.3.1.86
   H+ + NADPH + Trans-Dec-2-enoyl-[acyl-carrier protein] -> Decanoyl-ACP (n-C10:0ACP) + NADP+  (cytosol)
   Genes: WP_068389238.1 or WP_068390965.1

63. Trans-2-decenoyl-ACP isomerase (T2DECAI)
   Trans-Dec-2-enoyl-[acyl-carrier protein] <-> Cis-dec-3-enoyl-[acyl-carrier protein] (n-C10:1)  (cytosol)
   Genes: WP_068393393.1

64. 3-oxoacyl-[acyl-carrier-protein] synthase (n-C12:1) (3OAS121), EC 2.3.1.41
   Cis-dec-3-enoyl-[acyl-carrier protein] (n-C10:1) + H+ + Malonyl-[acyl-carrier protein] -> 3-oxo-cis-dodec-5-enoyl-[acyl-carrier protein] + Acyl carrier protein + CO2  (cytosol)
   Genes: WP_068391774.1 or WP_068391784.1 or WP_068392215.1 or WP_068393390.1

65. 3-oxoacyl-[acyl-carrier-protein] reductase (n-C12:1) (3OAR121), EC 1.1.1.100
   3-oxo-cis-dodec-5-enoyl-[acyl-carrier protein] + H+ + NADPH -> (R)-3-hydroxy-cis-dodec-5-enoyl-[acyl-carrier protein] + NADP+  (cytosol)
   Genes: WP_068386456.1 or WP_068391030.1 or WP_068391884.1

66. 3-hydroxyacyl-[acyl-carrier-protein] dehydratase (n-C12:1) (3HAD121), EC 4.2.1.61
   (R)-3-hydroxy-cis-dodec-5-enoyl-[acyl-carrier protein] -> H2O + Trans-3-cis-5-dodecenoyl-[acyl-carrier protein]  (cytosol)
   Genes: WP_068390103.1 or WP_068393393.1

67. Enoyl-[acyl-carrier-protein] reductase (NADH) (n-C12:1) (EAR121x), EC 1.3.1.9
   H+ + NADH + Trans-3-cis-5-dodecenoyl-[acyl-carrier protein] -> Cis-dodec-5-enoyl-[acyl-carrier protein] (n-C12:1) + NAD+  (cytosol)
   Genes: WP_068389238.1 or WP_068390965.1

68. 3-oxoacyl-[acyl-carrier-protein] synthase (n-C14:1) (3OAS141), EC 2.3.1.41
   Cis-dodec-5-enoyl-[acyl-carrier protein] (n-C12:1) + H+ + Malonyl-[acyl-carrier protein] -> 3-oxo-cis-myristol-7-eoyl-[acyl-carrier protein] + Acyl carrier protein + CO2  (cytosol)
   Genes: WP_068391774.1 or WP_068391784.1 or WP_068392215.1 or WP_068393390.1

69. 3-oxoacyl-[acyl-carrier-protein] reductase (n-C14:1) (3OAR141), EC 1.1.1.100
   3-oxo-cis-myristol-7-eoyl-[acyl-carrier protein] + H+ + NADPH -> (R)-3-hydroxy-cis-myristol-7-eoyl-[acyl-carrier protein] + NADP+  (cytosol)
   Genes: WP_068386456.1 or WP_068391030.1 or WP_068391884.1

70. 3-hydroxyacyl-[acyl-carrier-protein] dehydratase (n-C14:1) (3HAD141), EC 4.2.1.61
   (R)-3-hydroxy-cis-myristol-7-eoyl-[acyl-carrier protein] -> H2O + Trans-3-cis-7-myristoleoyl-[acyl-carrier protein]  (cytosol)
   Genes: WP_068390103.1 or WP_068393393.1

71. Enoyl-[acyl-carrier-protein] reductase (NADH) (n-C14:1) (EAR141x), EC 1.3.1.9
   H+ + NADH + Trans-3-cis-7-myristoleoyl-[acyl-carrier protein] -> NAD+ + Cis-tetradec-7-enoyl-[acyl-carrier protein] (n-C14:1)  (cytosol)
   Genes: WP_068389238.1 or WP_068390965.1

72. Enoyl-[acyl-carrier-protein] reductase (NADPH) (n-C14:1) (EAR141y), EC 1.3.1.10
   H+ + NADPH + Trans-3-cis-7-myristoleoyl-[acyl-carrier protein] -> NADP+ + Cis-tetradec-7-enoyl-[acyl-carrier protein] (n-C14:1)  (cytosol)
   Genes: WP_068389238.1 or WP_068390965.1

73. Enoyl-[acyl-carrier-protein] reductase (NADPH) (n-C12:1) (EAR121y), EC 1.3.1.10
   H+ + NADPH + Trans-3-cis-5-dodecenoyl-[acyl-carrier protein] -> Cis-dodec-5-enoyl-[acyl-carrier protein] (n-C12:1) + NADP+  (cytosol)
   Genes: WP_068389238.1 or WP_068390965.1

74. Enoyl-[acyl-carrier-protein] reductase (NADPH) (n-C8:0) (EAR80y), EC 2.3.1.86
   H+ + NADPH + Trans-Oct-2-enoyl-[acyl-carrier protein] -> NADP+ + Octanoyl-ACP (n-C8:0ACP)  (cytosol)
   Genes: WP_068389238.1 or WP_068390965.1

75. Enoyl-[acyl-carrier-protein] reductase (NADPH) (n-C6:0) (EAR60y), EC 2.3.1.86
   H+ + NADPH + Trans-Hex-2-enoyl-[acyl-carrier protein] -> Hexanoyl-ACP (n-C6:0ACP) + NADP+  (cytosol)
   Genes: WP_068389238.1 or WP_068390965.1

76. Enoyl-[acyl-carrier-protein] reductase (NADPH) (n-C4:0) (EAR40y), EC 2.3.1.86
   But-2-enoyl-[acyl-carrier protein] + H+ + NADPH -> Butyryl-ACP (n-C4:0ACP) + NADP+  (cytosol)
   Genes: WP_068389238.1 or WP_068390965.1

77. D-alanine-D-alanine ligase (reversible) (ALAALAr), EC 6.3.2.4
   2 D-Alanine + ATP <-> ADP + D-Alanyl-D-alanine + H+ + Phosphate  (cytosol)
   Genes: WP_068389525.1

78. UDP-N-acetylmuramoyl-L-alanyl-D-glutamyl-meso-2,6-diaminopimeloyl-D-alanyl-D-alanine synthetase (UGMDDS), EC 6.3.2.10
   D-Alanyl-D-alanine + ATP + UDP-N-acetylmuramoyl-L-alanyl-D-gamma-glutamyl-meso-2,6-diaminopimelate -> ADP + H+ + Phosphate + UDP-N-acetylmuramoyl-L-alanyl-D-glutamyl-meso-2,6-diaminopimeloyl-D-alanyl-D-alanine  (cytosol)
   Genes: WP_068389545.1

79. Phospho-N-acetylmuramoyl-pentapeptide-transferase (meso-2,6-diaminopimelate) (PAPPT3), EC 2.7.8.13
   Undecaprenyl phosphate + UDP-N-acetylmuramoyl-L-alanyl-D-glutamyl-meso-2,6-diaminopimeloyl-D-alanyl-D-alanine -> Undecaprenyl-diphospho-N-acetylmuramoyl-L-alanyl-D-glutamyl-meso-2,6-diaminopimeloyl-D-alanyl-D-alanine + UMP  (cytosol)
   Genes: WP_068389542.1

80. UDP-N-acetylglucosamine-N-acetylmuramyl-(pentapeptide)pyrophosphoryl-undecaprenol N-acetylglucosamine transferase (UAGPT3), EC 2.4.1.227
   UDP-N-acetyl-D-glucosamine + Undecaprenyl-diphospho-N-acetylmuramoyl-L-alanyl-D-glutamyl-meso-2,6-diaminopimeloyl-D-alanyl-D-alanine -> H+ + Undecaprenyl-diphospho-N-acetylmuramoyl-(N-acetylglucosamine)-L-ala-D-glu-meso-2,6-diaminopimeloyl-D-ala-D-ala + UDP  (cytosol)
   Genes: WP_068389528.1

81. Fatty-acid-CoA ligase (decanoate transport via vectoral Co-A coupling) (FACOAL100t2pp)
   ATP [cytosol] + CoA [cytosol] + Decanoate (n-C10:0) [periplasm] + H+ [periplasm] -> AMP [cytosol] + Decanoyl-CoA (n-C10:0CoA) [cytosol] + H+ [cytosol] + Diphosphate [cytosol]
   Genes: WP_068389330.1 or WP_068389457.1

82. Fatty-acid-CoA thioesterase (decanoate) (FACOAE100), EC 3.1.2.2
   Decanoyl-CoA (n-C10:0CoA) + H2O -> CoA + Decanoate (n-C10:0) + H+  (cytosol)
   Genes: WP_068390060.1

83. Fatty-acid-CoA ligase (dodecanoate transport via vectoral Co-A coupling) (FACOAL120t2pp)
   ATP [cytosol] + CoA [cytosol] + Dodecanoate (n-C12:0) [periplasm] + H+ [periplasm] -> AMP [cytosol] + Dodecanoyl-CoA (n-C12:0CoA) [cytosol] + H+ [cytosol] + Diphosphate [cytosol]
   Genes: WP_068389330.1 or WP_068389457.1

84. Fatty-acid-CoA thioesterase (dodecanoate) (FACOAE120), EC 3.1.2.2
   Dodecanoyl-CoA (n-C12:0CoA) + H2O -> CoA + Dodecanoate (n-C12:0) + H+  (cytosol)
   Genes: WP_068390060.1

85. Fatty-acid-CoA ligase (tetradecanoate transport via vectoral Co-A coupling) (FACOAL140t2pp)
   ATP [cytosol] + CoA [cytosol] + H+ [periplasm] + Tetradecanoate (n-C14:0) [periplasm] -> AMP [cytosol] + H+ [cytosol] + Diphosphate [cytosol] + Tetradecanoyl-CoA (n-C14:0CoA) [cytosol]
   Genes: WP_068389330.1 or WP_068389457.1

86. Fatty-acid-CoA thioesterase (tetradecanoate) (FACOAE140), EC 3.1.2.2
   H2O + Tetradecanoyl-CoA (n-C14:0CoA) -> CoA + H+ + Tetradecanoate (n-C14:0)  (cytosol)
   Genes: WP_068386953.1 or WP_068390060.1

87. Fatty-acid-CoA ligase (tetradecenoate transport via vectoral Co-A coupling) (FACOAL141t2pp)
   ATP [cytosol] + CoA [cytosol] + H+ [periplasm] + Tetradecenoate (n-C14:1) [periplasm] -> AMP [cytosol] + H+ [cytosol] + Diphosphate [cytosol] + Tetradecenoyl-CoA (n-C14:1CoA) [cytosol]
   Genes: WP_068389330.1

88. Fatty-acid-CoA thioesterase (tetradecenoate) (FACOAE141)
   H2O + Tetradecenoyl-CoA (n-C14:1CoA) -> CoA + H+ + Tetradecenoate (n-C14:1)  (cytosol)
   Genes: WP_068390060.1

89. Fatty-acid-CoA ligase (hexadecanoate transport via vectoral Co-A coupling) (FACOAL160t2pp)
   ATP [cytosol] + CoA [cytosol] + H+ [periplasm] + Hexadecanoate (n-C16:0) [periplasm] -> AMP [cytosol] + H+ [cytosol] + Palmitoyl-CoA (n-C16:0CoA) [cytosol] + Diphosphate [cytosol]
   Genes: WP_068389330.1 or WP_068389457.1

90. Fatty-acid-CoA thioesterase (hexadecanoate) (FACOAE160), EC 3.1.2.22
   H2O + Palmitoyl-CoA (n-C16:0CoA) -> CoA + H+ + Hexadecanoate (n-C16:0)  (cytosol)
   Genes: WP_068386953.1 or WP_068390060.1

91. Fatty-acid-CoA ligase (hexadecenoate transport via vectoral Co-A coupling) (FACOAL161t2pp)
   ATP [cytosol] + CoA [cytosol] + H+ [periplasm] + Hexadecenoate (n-C16:1) [periplasm] -> AMP [cytosol] + H+ [cytosol] + Hexadecenoyl-CoA (n-C16:1CoA) [cytosol] + Diphosphate [cytosol]
   Genes: WP_068389330.1

92. Fatty-acid-CoA thioesterase (hexadecenoate) (FACOAE161)
   H2O + Hexadecenoyl-CoA (n-C16:1CoA) -> CoA + H+ + Hexadecenoate (n-C16:1)  (cytosol)
   Genes: WP_068386953.1 or WP_068390060.1

93. Fatty-acid-CoA ligase (octadecanoate transport via vectoral Co-A coupling) (FACOAL180t2pp)
   ATP [cytosol] + CoA [cytosol] + H+ [periplasm] + Octadecanoate (n-C18:0) [periplasm] -> AMP [cytosol] + H+ [cytosol] + Diphosphate [cytosol] + Stearoyl-CoA (n-C18:0CoA) [cytosol]
   Genes: WP_068389330.1

94. Fatty-acid-CoA thioesterase (octadecanoate) (FACOAE180), EC 3.1.2.2
   H2O + Stearoyl-CoA (n-C18:0CoA) -> CoA + H+ + Octadecanoate (n-C18:0)  (cytosol)
   Genes: WP_068390060.1

95. Fatty-acid-CoA ligase (octadecenoate transport via vectoral Co-A coupling) (FACOAL181t2pp)
   ATP [cytosol] + CoA [cytosol] + H+ [periplasm] + Octadecenoate (n-C18:1) [periplasm] -> AMP [cytosol] + H+ [cytosol] + Octadecenoyl-CoA (n-C18:1CoA) [cytosol] + Diphosphate [cytosol]
   Genes: WP_068389330.1

96. Fatty-acid-CoA thioesterase (octadecenoate) (FACOAE181)
   H2O + Octadecenoyl-CoA (n-C18:1CoA) -> CoA + H+ + Octadecenoate (n-C18:1)  (cytosol)
   Genes: WP_068390060.1

97. Fatty-acid-CoA ligase (hexanoate transport via vectoral Co-A coupling) (FACOAL60t2pp)
   ATP [cytosol] + CoA [cytosol] + H+ [periplasm] + Hexanoate (n-C6:0) [periplasm] -> AMP [cytosol] + H+ [cytosol] + Hexanoyl-CoA (n-C6:0CoA) [cytosol] + Diphosphate [cytosol]
   Genes: WP_068389330.1 or WP_068389457.1

98. Fatty-acid-CoA thioesterase (hexanoate) (FACOAE60)
   H2O + Hexanoyl-CoA (n-C6:0CoA) -> CoA + H+ + Hexanoate (n-C6:0)  (cytosol)
   Genes: WP_068390060.1

99. Fatty-acid-CoA ligase (octanoate transport via vectoral Co-A coupling) (FACOAL80t2pp)
   ATP [cytosol] + CoA [cytosol] + H+ [periplasm] + Octanoate (n-C8:0) [periplasm] -> AMP [cytosol] + H+ [cytosol] + Octanoyl-CoA (n-C8:0CoA) [cytosol] + Diphosphate [cytosol]
   Genes: WP_068389330.1 or WP_068389457.1

100. Fatty-acid-CoA thioesterase (octanoate) (FACOAE80)
   H2O + Octanoyl-CoA (n-C8:0CoA) -> CoA + H+ + Octanoate (n-C8:0)  (cytosol)
   Genes: WP_068390060.1

101. Glucosamine-1-phosphate N-acetyltransferase (G1PACT), EC 2.3.1.157
   Acetyl-CoA + D-Glucosamine 1-phosphate -> N-Acetyl-D-glucosamine 1-phosphate + CoA + H+  (cytosol)
   Genes: WP_068388358.1

102. UDP-N-acetylglucosamine diphosphorylase (UAGDP), EC 2.7.7.23
   N-Acetyl-D-glucosamine 1-phosphate + H+ + UTP -> Diphosphate + UDP-N-acetyl-D-glucosamine  (cytosol)
   Genes: WP_068388358.1

103. UDP-N-acetylglucosamine 1-carboxyvinyltransferase (UAGCVT), EC 2.5.1.7
   Phosphoenolpyruvate + UDP-N-acetyl-D-glucosamine -> Phosphate + UDP-N-acetyl-3-O-(1-carboxyvinyl)-D-glucosamine  (cytosol)
   Genes: WP_068387238.1

104. UDP-N-acetylenolpyruvoylglucosamine reductase (UAPGR), EC 1.3.1.98
   H+ + NADPH + UDP-N-acetyl-3-O-(1-carboxyvinyl)-D-glucosamine -> NADP+ + UDP-N-acetylmuramate  (cytosol)
   Genes: WP_068386341.1

105. UDP-N-acetylmuramoyl-L-alanine synthetase (UAMAS), EC 6.3.2.8
   L-Alanine + ATP + UDP-N-acetylmuramate -> ADP + H+ + Phosphate + UDP-N-acetylmuramoyl-L-alanine  (cytosol)
   Genes: WP_068389526.1

106. UDP-N-acetylmuramoyl-L-alanyl-D-glutamate synthetase (UAMAGS), EC 6.3.2.9
   ATP + D-Glutamate + UDP-N-acetylmuramoyl-L-alanine -> ADP + H+ + Phosphate + UDP-N-acetylmuramoyl-L-alanyl-D-glutamate  (cytosol)
   Genes: WP_068389535.1

107. UDP-N-acetylmuramoyl-L-alanyl-D-glutamyl-meso-2,6-diaminopimelate synthetase (UAAGDS), EC 6.3.2.13
   Meso-2,6-Diaminoheptanedioate + ATP + UDP-N-acetylmuramoyl-L-alanyl-D-glutamate -> ADP + H+ + Phosphate + UDP-N-acetylmuramoyl-L-alanyl-D-gamma-glutamyl-meso-2,6-diaminopimelate  (cytosol)
   Genes: WP_068389547.1

108. Alpha-D-glucose cytidylyltransferase (G1PCTYT), EC 2.7.7.33
   CTP + D-Glucose 1-phosphate + H+ <-> Diphosphate + CDP-glucose  (cytosol)

109. CDP glucose 4 6 dehydratase (CDPGLC46DH), EC 4.2.1.45
   CDP-glucose -> H2O + CDP-4-dehydro-6-deoxy-D-glucose  (cytosol)

110. CDP 4 dehydro 6 deoxyglucose reductase (CDP4D6DGLCRx)
   H+ + NADH + CDP-4-dehydro-6-deoxy-D-glucose -> H2O + NAD+ + CDP-4-dehydro-3-6-dideoxy-D-glucose  (cytosol)

111. CDP abequose synthase (CDPABEQS)
   H+ + NADH + CDP-4-dehydro-3-6-dideoxy-D-glucose -> NAD+ + CDP-abequose  (cytosol)

112. Abequosyl transferase (UDCPAT)
   CDP-abequose + Undecaprenyl diphosphate galactose-rhamnose-mannose -> CDP + H+ + Undecaprenyl diphosphate galactose-rhamnose-mannose-abequose  (cytosol)

113. O-antigen Acetyl-Transferase (OACT)
   Acetyl-CoA + Undecaprenyl diphosphate galactose-rhamnose-mannose-abequose -> CoA + Undecaprenyl diphosphate galactose-rhamnose-mannose-abequose-acetyl  (cytosol)

114. Glucose-1-phosphate thymidylyltransferase (G1PTT), EC 2.7.7.24
   DTTP + D-Glucose 1-phosphate + H+ -> DTDPglucose + Diphosphate  (cytosol)
   Genes: WP_079214035.1

115. DTDPglucose 4,6-dehydratase (TDPGDH), EC 4.2.1.46
   DTDPglucose -> DTDP-4-dehydro-6-deoxy-D-glucose + H2O  (cytosol)
   Genes: WP_068391427.1

116. DTDP-4-dehydrorhamnose 3,5-epimerase (TDPDRE), EC 5.1.3.13
   DTDP-4-dehydro-6-deoxy-D-glucose -> DTDP-4-dehydro-6-deoxy-L-mannose  (cytosol)
   Genes: WP_068391948.1

117. DTDP-4-dehydrorhamnose reductase (TDPDRR), EC 1.1.1.133
   DTDP-4-dehydro-6-deoxy-L-mannose + H+ + NADPH -> DTDP-L-rhamnose + NADP+  (cytosol)
   Genes: WP_068391951.1

118. Rhamnosyl transferase (UDCPRT)
   DTDP-L-rhamnose + Undecaprenyl diphosphate galactose -> DTDP + H+ + Undecaprenyl diphosphate galactose-rhamnose  (cytosol)

119. Mannosyl transferase (UDCPMT)
   GDP-D-mannose + Undecaprenyl diphosphate galactose-rhamnose -> GDP + H+ + Undecaprenyl diphosphate galactose-rhamnose-mannose  (cytosol)

120. UTP-glucose-1-phosphate uridylyltransferase (irreversible) (GALUi), EC 2.7.7.9
   D-Glucose 1-phosphate + H+ + UTP -> Diphosphate + UDPglucose  (cytosol)

121. UDPglucose 6-dehydrogenase (UDPGD), EC 1.1.1.22
   H2O + 2 NAD+ + UDPglucose -> 3 H+ + 2 NADH + UDP-D-glucuronate  (cytosol)
   Genes: WP_068388796.1

122. Glutamine-fructose-6-phosphate transaminase (GF6PTA), EC 2.6.1.16
   D-Fructose 6-phosphate + L-Glutamine -> D-Glucosamine 6-phosphate + L-Glutamate  (cytosol)
   Genes: WP_068386212.1

123. Phosphoglucosamine mutase (PGAMT), EC 5.4.2.10
   D-Glucosamine 1-phosphate <-> D-Glucosamine 6-phosphate  (cytosol)
   Genes: WP_068389072.1

124. Glutamate racemase (GLUR), EC 5.1.1.3
   D-Glutamate <-> L-Glutamate  (cytosol)
   Genes: WP_068393121.1

125. Myo-inositol 1-phosphatase (MI1PP), EC 3.1.3.25
   H2O + 1D-myo-Inositol 1-phosphate -> Myo-Inositol + Phosphate  (cytosol)
   Genes: WP_068389478.1

126. Undecaprenyl-diphosphatase (UDCPDP)
   H2O + Undecaprenyl diphosphate -> H+ + Phosphate + Undecaprenyl phosphate  (cytosol)
   Genes: WP_068390606.1

127. Undecaprenol-phosphate galactosephosphotransferase (UDCPGT)
   2 H+ + Undecaprenyl phosphate + UDPgalactose -> UMP + Undecaprenyl diphosphate galactose  (cytosol)

128. GDP-mannose phyrophosphatase (GDPMNP), EC 3.6.1.21
   GDP-D-mannose + H2O -> GMP + 2 H+ + D-Mannose 1-phosphate  (cytosol)

129. Mannose-1-phosphate guanylyltransferase (GDP) (MAN1PT2), EC 2.7.7.22
   GDP + H+ + D-Mannose 1-phosphate -> GDP-D-mannose + Phosphate  (cytosol)
   Genes: WP_068393329.1